Organism: Actinocatenispora sera. Proteins placed by automatic annotation (unreviewed entries).

Member: fructose-bisphosphatase (EC 3.1.3.11). Genes: glpX (Asera_01300, A0A810KU80)
  beta-D-fructose 1,6-bisphosphate + H2O = beta-D-fructose 6-phosphate + phosphate [RHEA:11064]
Member: glucose-6-phosphate isomerase (EC 5.3.1.9). Genes: pgi (Asera_33550, A0A810L203)
  alpha-D-glucose 6-phosphate = beta-D-fructose 6-phosphate [RHEA:11816]
Member: triose-phosphate isomerase (EC 5.3.1.1). Genes: tpiA (Asera_48960, A0A810L9Q1)
  D-glyceraldehyde 3-phosphate = dihydroxyacetone phosphate [RHEA:18585]

Pathway: gluconeogenesis (carbohydrate biosynthesis) in Actinocatenispora sera.
